# DNA damage response > homologous recombination repair (HR) > DNA resection MRE11-RAD50-NBS1 (MRN) complex > component NBS1

Organism: Malus domestica
Source: MapMan bin assignment (PLAZA 5.0)

Genes assigned to this bin (1):
- MD09G1187400

Identifier: 14.3.3.3
Parent bin: DNA damage response > homologous recombination repair (HR) > DNA resection MRE11-RAD50-NBS1 (MRN) complex
